A KEGG organism pathway
Organism: Podarcis raffonei (Aeolian wall lizard) (Eukaryotes > Animals > Reptiles > Squamata)
The steps and any description are KEGG's general ones. This genome's genes are matched to them by orthology.

## Genes
  DNTT (128413373): DNA nucleotidylexotransferase [K00977; EC 2.7.7.31]
  POLL (128414317): DNA polymerase lambda [K03512; EC 2.7.7.7, 4.2.99.-]
  POLM (128420121): DNA polymerase mu [K03513; EC 2.7.7.7]
  128416965: probable flap endonuclease 1 homolog isoform X1 [K04799; EC 3.1.-.-]
  FEN1 (128417700): flap endonuclease 1 [K04799; EC 3.1.-.-]
  PRKDC (128417494): DNA-dependent protein kinase catalytic subunit [K06642; EC 2.7.11.1]
  LIG4 (128400981): DNA ligase 4 [K10777; EC 6.5.1.1]
  MRE11 (128412551): double-strand break repair protein MRE11 [K10865]
  RAD50 (128407852): DNA repair protein RAD50 [K10866; EC 3.6.-.-]
  XRCC6 (128422580): ATP-dependent DNA helicase 2 subunit 1 [K10884]
  XRCC5 (128420737): ATP-dependent DNA helicase 2 subunit 2 [K10885]
  XRCC4 (128423013): DNA-repair protein XRCC4 [K10886]
  DCLRE1C (128422277): DNA cross-link repair 1C protein [K10887; EC 3.1.-.-]
  NHEJ1 (128420348): non-homologous end-joining factor 1 [K10980]

The pathway described above: Non-homologous end-joining - Podarcis raffonei (Aeolian wall lizard)
KEGG pathway praf03450
Class: Genetic Information Processing > Replication and repair

Nonhomologous end joining (NHEJ) eliminates DNA double-strand breaks (DSBs) by direct ligation. NHEJ involves binding of the KU heterodimer to double-stranded DNA ends, recruitment of DNA-PKcs (MRX complex in yeast), processing of ends, and recruitment of the DNA ligase IV (LIG4)-XRCC4 complex, which brings about ligation. A recent study shows that bacteria accomplish NHEJ using just two proteins (Ku and DNA ligase), whereas eukaryotes require many factors. NHEJ repairs DSBs at all stages of the cell cycle, bringing about the ligation of two DNA DSBs without the need for sequence homology, and so is error-prone.
